Organism: Fimbriiglobus ruber. Proteins placed by automatic annotation (unreviewed entries).

Other members. Genes: lspA (FRUB_04352, A0A225DRQ1)

Pathway: lipoprotein biosynthesis (signal peptide cleavage) (protein modification) in Fimbriiglobus ruber.
